Organism: Nitrobacter vulgaris. Proteins placed by automatic annotation (unreviewed entries).

Member: L-erythrulose-1-phosphate isomerase (EC 5.3.1.33). Genes: tpiA (B2M20_10645, A0A1V4HZG2)
  L-erythrulose 1-phosphate = D-erythrulose 4-phosphate [RHEA:49588]

Pathway: erythritol degradation (carbohydrate metabolism) in Nitrobacter vulgaris.
